One subsystem of AGORA2 Corynebacteriumruchotii NCTC10254, a genome-scale metabolic model of Corynebacteriumruchotii NCTC10254, version 2.01: 8 reactions and 8 genes.
Reactions are grouped by the subsystem they have in other AGORA2 strains.

1. Hexosaminidase, EC 3.2.1.52
   N,N-diacetylchitobiose + H2O <=> 2 N-acetyl-D-glucosamine  (cytoplasm)
   Genes: DR045_RS08005

2. Glutamine-Fructose-6-Phosphate Transaminase, EC 2.6.1.16
   D-Fructose 6-phosphate + L-glutamine => D-Glucosamine 6-phosphate + L-glutamate  (cytoplasm)
   Genes: DR045_RS11970

3. UDP-N-Acetylglucosamine Diphosphorylase, EC 2.7.7.23
   N-Acetyl-D-glucosamine 1-phosphate + H+ + UTP => Diphosphate + UDP-N-acetyl-alpha-D-glucosamine(2-)  (cytoplasm)
   Genes: DR045_RS10040 and DR045_RS10040

4. UDP-N-acetylglucosamine 2-epimerase, EC 5.1.3.14
   UDP-N-acetyl-alpha-D-glucosamine(2-) <=> UDP-N-acetyl-D-mannosamine  (cytoplasm)

5. beta-1,4-N-acetylmannosaminyltransferase, EC 2.4.1.187
   UDP-N-acetyl-D-mannosamine + Undecaprenyl diphospho N-acetyl-glucosamine <=> N-Acetyl-beta-D-mannosaminyl-1,4-N-acetyl-D- glucosaminyldiphosphoundecaprenol + H+ + UDP  (cytoplasm)

6. UDP-N-Acetylglucosamine 4-Epimerase, EC 5.1.3.7
   UDP-N-acetyl-alpha-D-glucosamine(2-) <=> UDP-N-acetyl-D-galactosamine(2-)  (cytoplasm)
   Genes: DR045_RS09070 or DR045_RS02505 or DR045_RS03015

7. UDP-N-acetylglucosamine 1-carboxyvinyltransferase (EC 2.5.1.7)
   Phosphoenolpyruvate + UDP-N-acetyl-alpha-D-glucosamine(2-) <=> phosphate + UDP-N-acetyl-3-O-(1-carboxyvinyl)-D-glucosamine  (cytoplasm)
   Genes: DR045_RS06030

8. UDPgalactopyranose mutase, EC 5.4.99.9
   UDP-D-galactose(2-) => UDP-D-galacto-1,4-furanose  (cytoplasm)
   Genes: DR045_RS00210

Genes: DR045_RS08005, DR045_RS11970, DR045_RS09070, DR045_RS02505, DR045_RS03015, DR045_RS06030, DR045_RS10040, DR045_RS00210

Subsystem: Aminosugar metabolism